Organism: Leptospira tipperaryensis. Proteins placed by automatic annotation (unreviewed entries).

Member: phosphatidylglycerol--prolipoprotein diacylglyceryl transferase (EC 2.5.1.145). Genes: lgt (A0128_12690, A0A1D7UYI7)
  L-cysteinyl-[prolipoprotein] + a 1,2-diacyl-sn-glycero-3-phospho-(1'-sn-glycerol) = an S-1,2-diacyl-sn-glyceryl-L-cysteinyl-[prolipoprotein] + sn-glycerol 1-phosphate + H(+) [RHEA:56712]

Pathway: lipoprotein biosynthesis (diacylglyceryl transfer) (protein modification) in Leptospira tipperaryensis.
